Glycerol degradation via glycerol kinase pathway in Brevibacterium iodinum ATCC 49514

Class: Polyol metabolism. Proteins placed by automatic annotation (unreviewed entries).

Sub-pathway: sn-glycerol 3-phosphate from glycerol
Step 1 of 1: glycerol kinase (EC 2.7.1.30). Genes: glpK (BI49514_01596, A0A2H1J3D6)
  glycerol + ATP = sn-glycerol 3-phosphate + ADP + H(+) [RHEA:21644]
